Organism: Beta vulgaris
Source: MapMan bin assignment (PLAZA 5.0)

Component (6):
EL10Ac2g04334, EL10Ac3g07033, EL10Ac4g08724, EL10Ac4g10245, EL10Ac7g16393, EL10Ac8g19140

Component (8):
EL10Ac9g22678, EL10Ac8g20264, EL10Ac4g09399, EL10Ac7g17492, EL10Ac1g00342, EL10Ac4g07563, EL10Ac7g17343, EL10Ac4g09600

Component (3):
EL10Ac3g06402, EL10Ac4g09333, EL10Ac5g11403

MapMan bin: RNA biosynthesis > transcriptional regulation > NF-Y transcription factor complex
Identifier: 15.5.49
Parent bin: RNA biosynthesis > transcriptional regulation
Child terms with annotated genes: RNA biosynthesis > transcriptional regulation > NF-Y transcription factor complex > component NF-YA (6); RNA biosynthesis > transcriptional regulation > NF-Y transcription factor complex > component NF-YB (8); RNA biosynthesis > transcriptional regulation > NF-Y transcription factor complex > component NF-YC (3)
